Organism: Homarus americanus. Proteins placed by automatic annotation (unreviewed entries).

Sub-pathway: L-alanine and anthranilate from L-kynurenine
Step 1 of 1: kynureninase (EC 3.7.1.3). Genes: kynu-L (Hamer_G009667, A0A8J5T318)
  3-hydroxy-L-kynurenine + H2O = 3-hydroxyanthranilate + L-alanine + H(+) [RHEA:25143]
  L-kynurenine + H2O = anthranilate + L-alanine + H(+) [RHEA:16813]

Sub-pathway: kynurenate from L-kynurenine
Step 1 of 2: cysteine-S-conjugate beta-lyase (EC 4.4.1.13). Genes: Kyat3-L (Hamer_G019311, A0A8J5JMB2)
  an S-substituted L-cysteine + H2O = a thiol + pyruvate + NH4(+) [RHEA:18121]

Pathway: L-kynurenine degradation (amino-acid degradation) in Homarus americanus.
